A KEGG organism pathway
Organism: Streptomyces lydicus A02 (Prokaryotes > Bacteria > Actinomycetota > Streptomyces)
Projected from a reference pathway through KEGG orthologs, so not all of it need apply to this organism.

[Reaction sequence 1]
1. L-Aspartate => 4-Phospho-L-aspartate. ATP + L-Aspartate <=> ADP + 4-Phospho-L-aspartate (R00480, EC 2.7.2.4). Catalysed by aspartate kinase: T261_3842.
2. 4-Phospho-L-aspartate => L-Aspartate 4-semialdehyde. L-Aspartate 4-semialdehyde + Orthophosphate + NADP+ <=> 4-Phospho-L-aspartate + NADPH + H+ (R02291, EC 1.2.1.11). Catalysed by aspartate-semialdehyde dehydrogenase: T261_3841, T261_5426.
3. L-Aspartate 4-semialdehyde <=> L-Homoserine. L-Homoserine + NAD+ <=> L-Aspartate 4-semialdehyde + NADH + H+ (R01773, EC 1.1.1.3). Catalysed by homoserine dehydrogenase: T261_2716. Alternatively: L-Homoserine + NADP+ <=> L-Aspartate 4-semialdehyde + NADPH + H+ (R01775, EC 1.1.1.3). Catalysed by homoserine dehydrogenase: T261_2716.
4. L-Homoserine => O-Phospho-L-homoserine. ATP + L-Homoserine <=> ADP + O-Phospho-L-homoserine (R01771, EC 2.7.1.39). Catalysed by homoserine kinase: T261_2714.
5. O-Phospho-L-homoserine => L-Threonine. O-Phospho-L-homoserine + H2O <=> L-Threonine + Orthophosphate (R01466, EC 4.2.3.1). Catalysed by threonine synthase: T261_2715, T261_3418.

[Reaction sequence 2]
1. L-Aspartate => 4-Phospho-L-aspartate. Reaction R00480 (T261_3842), as in step 1 of reaction sequence 1.
2. 4-Phospho-L-aspartate => L-Aspartate 4-semialdehyde. Reaction R02291 (T261_3841, T261_5426), as in step 2 of reaction sequence 1.
3. L-Aspartate 4-semialdehyde => L-2,4-Diaminobutanoate. L-Glutamate + L-Aspartate 4-semialdehyde <=> 2-Oxoglutarate + L-2,4-Diaminobutanoate (R06977, EC 2.6.1.76). Catalysed by diaminobutyrate-2-oxoglutarate transaminase: T261_6281, T261_02418.
4. L-2,4-Diaminobutanoate => N(gamma)-Acetyldiaminobutyrate. L-2,4-Diaminobutanoate + Acetyl-CoA <=> N(gamma)-Acetyldiaminobutyrate + CoA (R06978, EC 2.3.1.178). Catalysed by L-2,4-diaminobutyric acid acetyltransferase: T261_6282.
5. N(gamma)-Acetyldiaminobutyrate => Ectoine. N(gamma)-Acetyldiaminobutyrate <=> H2O + Ectoine (R06979, EC 4.2.1.108). Catalysed by L-ectoine synthase: T261_6280.

[Reaction sequence 3]
1. Choline => Betaine aldehyde. Choline + Oxygen <=> Betaine aldehyde + Hydrogen peroxide (R01022, EC 1.1.3.17). Catalysed by choline oxidase: T261_1293.
2. Betaine aldehyde => Betaine. Betaine aldehyde + NAD+ + H2O <=> Betaine + NADH + 2 H+ (R02565, EC 1.2.1.8). Catalysed by betaine-aldehyde dehydrogenase: T261_1291, T261_3223, T261_2404, T261_2411. Alternatively: Betaine aldehyde + NADP+ + H2O <=> Betaine + NADPH + 2 H+ (R02566, EC 1.2.1.8). Catalysed by betaine-aldehyde dehydrogenase: T261_1291, T261_3223, T261_2404, T261_2411. Alternatively: Betaine aldehyde + Oxygen + H2O <=> Betaine + Hydrogen peroxide (R08211, EC 1.1.3.17). Catalysed by choline oxidase: T261_1293.

[Reaction sequence 4]
1. 3-Phospho-D-glycerate <=> 3-Phosphonooxypyruvate. 3-Phospho-D-glycerate + NAD+ <=> 3-Phosphonooxypyruvate + NADH + H+ (R01513, EC 1.1.1.95). Catalysed by D-3-phosphoglycerate dehydrogenase / 2-oxoglutarate reductase: T261_1070, T261_2544.
2. 3-Phosphonooxypyruvate <=> O-Phospho-L-serine. O-Phospho-L-serine + 2-Oxoglutarate <=> 3-Phosphonooxypyruvate + L-Glutamate (R04173, EC 2.6.1.52). Catalysed by phosphoserine aminotransferase: T261_3346.
3. O-Phospho-L-serine => L-Serine. O-Phospho-L-serine + H2O <=> L-Serine + Orthophosphate (R00582, EC 3.1.3.3). Catalysed by phosphoserine phosphatase: T261_6347, T261_4095.

[Reaction sequence 5]
1. Glycine + Lipoylprotein <=> [Protein]-S8-aminomethyldihydrolipoyllysine + CO2 (R03425, EC 1.4.4.2). Catalysed by glycine cleavage system P protein (glycine dehydrogenase): T261_7232.
2. [Protein]-S8-aminomethyldihydrolipoyllysine + Tetrahydrofolate <=> Dihydrolipoylprotein + 5,10-Methylenetetrahydrofolate + Ammonia (R04125, EC 2.1.2.10). Catalysed by glycine cleavage system T protein (aminomethyltransferase): T261_2599.
3. Dihydrolipoylprotein => Lipoylprotein. Dihydrolipoylprotein + NAD+ <=> Lipoylprotein + NADH + H+ (R03815, EC 1.8.1.4). Catalysed by dihydrolipoyl dehydrogenase: T261_5994, T261_1991.
4. From the substrate of step 2: Glycine + Tetrahydrofolate => Ammonia + 5,10-Methylenetetrahydrofolate. Glycine + Tetrahydrofolate + NAD+ <=> 5,10-Methylenetetrahydrofolate + Ammonia + CO2 + NADH + H+ (R01221, EC 1.4.1.27). Catalysed by glycine cleavage system P protein (glycine dehydrogenase): T261_7232; dihydrolipoyl dehydrogenase: T261_5994, T261_1991; glycine cleavage system T protein (aminomethyltransferase): T261_2599; glycine cleavage system H protein: T261_2600.

[Reaction sequence 6]
1. L-Serine + L-Homocysteine => L-Cystathionine. L-Serine + L-Homocysteine <=> L-Cystathionine + H2O (R01290, EC 4.2.1.22). Catalysed by cystathionine beta-synthase: T261_5014, T261_07848.
2. L-Cystathionine <=> L-Cysteine. L-Cystathionine + H2O <=> L-Cysteine + Ammonia + 2-Oxobutanoate (R01001, EC 4.4.1.1). Catalysed by cystathionine gamma-lyase: T261_4090.

[Reaction sequence 7 (genes listed for only part of it)]
1. Betaine => N,N-Dimethylglycine. Reaction R13016. No gene is listed for this step.
2. N,N-Dimethylglycine => Sarcosine. N,N-Dimethylglycine + Tetrahydrofolate + Oxygen <=> Sarcosine + 5,10-Methylenetetrahydrofolate + Hydrogen peroxide (R01564, EC 1.5.3.10). Catalysed by dimethylglycine oxidase: T261_7397.
3. Sarcosine => Glycine. Sarcosine + H2O + Oxygen <=> Glycine + Formaldehyde + Hydrogen peroxide (R00610, EC 1.5.3.1). Catalysed by sarcosine oxidase: T261_7398.
4. Glycine <=> L-Serine. 5,10-Methylenetetrahydrofolate + Glycine + H2O <=> Tetrahydrofolate + L-Serine (R00945, EC 2.1.2.1). Catalysed by glycine hydroxymethyltransferase: T261_2705, T261_3190, T261_2601.
5. L-Serine => Pyruvate. L-Serine <=> Pyruvate + Ammonia (R00220, EC 4.3.1.17, 4.3.1.19). Catalysed by L-serine dehydratase: T261_2603; threonine dehydratase: T261_3071.

[Further reactions]
* L-2,4-Diaminobutanoate => 1,3-Diaminopropane. L-2,4-Diaminobutanoate <=> 1,3-Diaminopropane + CO2 (R07650, EC 4.1.1.86). Catalysed by L-2,4-diaminobutyrate decarboxylase: T261_6372.
* Ectoine => 5-Hydroxyectoine. Ectoine + 2-Oxoglutarate + Oxygen <=> 5-Hydroxyectoine + Succinate + CO2 (R08050, EC 1.14.11.55). Catalysed by ectoine hydroxylase: T261_6279.
* L-Threonine <=> Glycine. L-Threonine <=> Glycine + Acetaldehyde (R00751, EC 4.1.2.48). Catalysed by threonine aldolase: T261_6909.
* Sarcosine => Betaine. 2 S-Adenosyl-L-methionine + Sarcosine <=> 2 S-Adenosyl-L-homocysteine + Betaine (R10061, EC 2.1.1.157). Catalysed by sarcosine/dimethylglycine N-methyltransferase: T261_1518.
* Glycine <=> L-2-Amino-3-oxobutanoic acid. Acetyl-CoA + Glycine <=> CoA + L-2-Amino-3-oxobutanoic acid (R00371, EC 2.3.1.29). Catalysed by glycine C-acetyltransferase: T261_7370.
* Aminoacetone => Methylglyoxal. Aminoacetone + H2O + Oxygen <=> Methylglyoxal + Ammonia + Hydrogen peroxide (R02529, EC 1.4.3.21, 1.4.3.4). Catalysed by monoamine oxidase: T261_2118, T261_2120; primary-amine oxidase: T261_6537.
* Glycine => Guanidinoacetate. L-Arginine + Glycine <=> L-Ornithine + Guanidinoacetate (R00565, EC 2.1.4.1). Catalysed by glycine amidinotransferase: T261_7858.
* Glycine <=> L-Allothreonine. L-Allothreonine <=> Glycine + Acetaldehyde (R06171, EC 4.1.2.48). Catalysed by threonine aldolase: T261_6909.
* L-Threonine => 2-Oxobutanoate. L-Threonine <=> 2-Oxobutanoate + Ammonia (R00996, EC 4.3.1.19). Catalysed by threonine dehydratase: T261_3071.
* L-Threonine => L-2-Amino-3-oxobutanoic acid. L-Threonine + NAD+ <=> L-2-Amino-3-oxobutanoic acid + NADH + H+ (R01465, EC 1.1.1.103). Catalysed by threonine 3-dehydrogenase: T261_7369.
* L-Serine <=> D-Serine (R00589, EC 5.1.1.10). Catalysed by amino-acid racemase: T261_0165.
* L-Serine => L-Cysteine. L-Serine + Hydrogen sulfide <=> L-Cysteine + H2O (R00891, EC 4.2.1.22). Catalysed by cystathionine beta-synthase: T261_5014, T261_07848.
* L-Serine => Phosphatidylserine. CDP-diacylglycerol + L-Serine <=> CMP + Phosphatidylserine (R01800, EC 2.7.8.8). Catalysed by CDP-diacylglycerol---serine O-phosphatidyltransferase: T261_1723.
* L-Serine => L-Tryptophan. L-Serine + Indoleglycerol phosphate <=> L-Tryptophan + D-Glyceraldehyde 3-phosphate + H2O (R02722, EC 4.2.1.20). Catalysed by tryptophan synthase alpha chain: T261_6143; tryptophan synthase beta chain: T261_6142.
* D-Glycerate => 2-Phospho-D-glycerate. D-Glycerate + ATP <=> 2-Phospho-D-glycerate + ADP (R08572, EC 2.7.1.165). Catalysed by glycerate 2-kinase: T261_1724.
* 2-Phospho-D-glycerate <=> 3-Phospho-D-glycerate (R01518, EC 5.4.2.11). Catalysed by 2,3-bisphosphoglycerate-dependent phosphoglycerate mutase: T261_3487; 2,3-bisphosphoglycerate-dependent phosphoglycerate mutase: T261_7010.

This pathway is Glycine, serine and threonine metabolism - Streptomyces lydicus A02.
KEGG pathway sld00260
Class: Metabolism > Amino acid metabolism

[Modules complete in this genome]
* Serine biosynthesis, glycerate-3P => serine (M00020)
* Ectoine biosynthesis, aspartate => ectoine (M00033)
* Cysteine biosynthesis, homocysteine + serine => cysteine (M00338)
* Threonine biosynthesis, aspartate => homoserine => threonine (M00018)
* Betaine biosynthesis, choline => betaine (M00555)
* Glycine cleavage system (M00621)
